Organism: Thermosyntropha lipolytica DSM 11003. Proteins placed by automatic annotation (unreviewed entries).

Other members. Genes: SAMN02745221_00731 (A0A1M5LPQ8)

Pathway: galactose metabolism (carbohydrate metabolism) in Thermosyntropha lipolytica DSM 11003.
